A KEGG organism pathway
Organism: Mycobacterium noviomagense (Prokaryotes > Bacteria > Actinomycetota > Mycobacterium)
Derived from the reference map by orthology, which does not show that the pathway is active here.
Only part of this genome's gene assignments is listed here.

## Reactions
  di-trans,poly-cis-Undecaprenyl diphosphate => di-trans,poly-cis-Undecaprenyl phosphate. di-trans,poly-cis-Undecaprenyl diphosphate + H2O <=> di-trans,poly-cis-Undecaprenyl phosphate + Orthophosphate (R05627, EC 3.6.1.27). Catalysed by undecaprenyl-diphosphatase: uppP (MNVI_43640).
  UDP-N-acetyl-D-glucosamine + di-trans,poly-cis-Undecaprenyl phosphate => N-Acetyl-alpha-D-glucosaminyl-diphospho-ditrans,octacis-undecaprenol. UDP-N-acetyl-D-glucosamine + di-trans,poly-cis-Undecaprenyl phosphate <=> N-Acetyl-alpha-D-glucosaminyl-diphospho-ditrans,octacis-undecaprenol + UMP (R12859, EC 2.7.8.33). Catalysed by UDP-GlcNAc:undecaprenyl-phosphate/decaprenyl-phosphate GlcNAc-1-phosphate transferase: wecA (MNVI_03860).

This pathway is Teichoic acid biosynthesis - Mycobacterium noviomagense.
KEGG pathway mnv00552
Class: Metabolism > Glycan biosynthesis and metabolism
